Organism: Acaromyces ingoldii. Proteins placed by automatic annotation (unreviewed entries).

Member: deoxyhypusine monooxygenase (EC 1.14.99.29). Genes: LIA1 (FA10DRAFT_295530, A0A316YPP4)
  [eIF5A protein]-deoxyhypusine + AH2 + O2 = [eIF5A protein]-hypusine + A + H2O [RHEA:14101]

Pathway: eIF5A hypusination (protein modification) in Acaromyces ingoldii.
